Lipoprotein biosynthesis (N-acyl transfer) in Marinobacter adhaerens HP15

Class: Protein modification. Proteins placed by automatic annotation (unreviewed entries).

Member: apolipoprotein N-acyltransferase (EC 2.3.1.269). Genes: lnt (HP15_2471, E4PHU7)
  N-terminal S-1,2-diacyl-sn-glyceryl-L-cysteinyl-[lipoprotein] + a glycerophospholipid = N-acyl-S-1,2-diacyl-sn-glyceryl-L-cysteinyl-[lipoprotein] + a 2-acyl-sn-glycero-3-phospholipid + H(+) [RHEA:48228]
